Starch and sucrose metabolism - Pocillopora damicornis (lace coral)
KEGG pathway pdam00500
Organism: Pocillopora damicornis (lace coral) (Eukaryotes > Animals > other Eumetazoa > Cnidarians)
Projected from a reference pathway through KEGG orthologs, so not all of it need apply to this organism.
Class: Metabolism > Carbohydrate metabolism

[Glycogen biosynthesis, glucose-1P => glycogen/starch (module M00854, complete in this genome)]
1) D-Glucose 1-phosphate => UDP-glucose. UTP + D-Glucose 1-phosphate <=> Diphosphate + UDP-glucose (R00289, EC 2.7.7.9). Catalysed by UTP--glucose-1-phosphate uridylyltransferase: 113681419.
2) UDP-glucose => Amylose. UDP-glucose + Amylose <=> UDP + Amylose (R00292, EC 2.4.1.11). Catalysed by glycogen synthase: 113680334; glycogenin: 113684683, 113684687, 113684743.
3) From the substrate of step 1: D-Glucose 1-phosphate => ADP-glucose. Reaction R00948. No gene is listed for this step.
4) ADP-glucose => Amylose. Reaction R02421. No gene is listed for this step.
5) Amylose <=> Starch (R02110, EC 2.4.1.18). Catalysed by 1,4-alpha-glucan branching enzyme: 113683042.

[Glycogen degradation, glycogen => glucose-6P (module M00855, complete in this genome)]
1) Starch => D-Glucose 1-phosphate. Starch + Orthophosphate <=> Amylose + D-Glucose 1-phosphate (R02111, EC 2.4.1.1). Catalysed by glycogen phosphorylase: 113685189; glycogen debranching enzyme: 113670759.
2) D-Glucose 1-phosphate <=> D-Glucose 6-phosphate (R08639, EC 5.4.2.2). Catalysed by phosphoglucomutase: 113667853.

[Further reactions]
D-Glucose => D-Glucose 6-phosphate. ATP + D-Glucose <=> ADP + D-Glucose 6-phosphate (R00299, EC 2.7.1.1). Catalysed by hexokinase: 113669985, 113682922.
D-Glucose 6-phosphate => D-Glucose. D-Glucose 6-phosphate + H2O <=> D-Glucose + Orthophosphate (R00303, EC 3.1.3.9). Catalysed by glucose-6-phosphatase: 113667184.
alpha,alpha-Trehalose => D-Glucose. alpha,alpha-Trehalose + H2O <=> 2 D-Glucose (R00010, EC 3.2.1.28). Catalysed by alpha,alpha-trehalase: 113669321.
D-Glucose 6-phosphate <=> D-Fructose 6-phosphate (R00771, EC 5.3.1.9). Catalysed by glucose-6-phosphate isomerase: 113667061.
Cellulose => Cellodextrin. Cellulose + H2O <=> Cellulose + Cellodextrin (R11307, EC 3.2.1.4). Catalysed by endoglucanase: 113665859, 113673928.
Cellodextrin <=> Cellobiose (R11308, EC 3.2.1.4). Catalysed by endoglucanase: 113665859, 113673928.
Starch => D-Glucose. Starch + H2O <=> D-Glucose + Starch (R01790, EC 3.2.1.3). Catalysed by maltase-glucoamylase: 113670736.
Starch <=> Dextrin + Maltose (R02112, EC 3.2.1.1). Catalysed by alpha-amylase: 113684870.
Maltose => D-Glucose. Maltose + H2O <=> 2 D-Glucose (R00028, EC 3.2.1.20). Catalysed by maltase-glucoamylase: 113670736; lysosomal alpha-glucosidase: 113670787.
Dextrin => D-Glucose. Dextrin + H2O <=> D-Glucose + Dextrin (R01791, EC 3.2.1.3). Catalysed by maltase-glucoamylase: 113670736.
Maltodextrin => Maltose. Maltodextrin + H2O <=> Maltose (R11262, EC 3.2.1.1). Catalysed by alpha-amylase: 113684870.
UDP-glucose => D-Glucose 1-phosphate. UDP-glucose + H2O <=> UMP + D-Glucose 1-phosphate (R00287, EC 3.6.1.9). Catalysed by ectonucleotide pyrophosphatase/phosphodiesterase family member 1/3: 113665029.
Sucrose => D-Glucose + D-Fructose. Sucrose + H2O <=> D-Fructose + D-Glucose (R00801, EC 3.2.1.20). Catalysed by maltase-glucoamylase: 113670736; lysosomal alpha-glucosidase: 113670787.
D-Fructose => D-Fructose 6-phosphate. ATP + D-Fructose <=> ADP + D-Fructose 6-phosphate (R00760, EC 2.7.1.1, 2.7.1.4). Catalysed by hexokinase: 113669985, 113682922; fructokinase: 113678613.

[Other genes on the map]
113680399: phosphoglucomutase-2-like isoform X1 [K15779; EC 5.4.2.2, 5.4.2.7]

[Modules complete in this genome]
Glycogen degradation, glycogen => glucose-6P (M00855)
Glycogen biosynthesis, glucose-1P => glycogen/starch (M00854)
